A KEGG organism pathway
Organism: Clavibacter zhangzhiyongii (Prokaryotes > Bacteria > Actinomycetota > Clavibacter)
Genes are placed on KEGG's reference pathway by orthology. The organism may not use every step.

Reactions
* Propanoyl-CoA <=> Propenoyl-CoA. Propanoyl-CoA + Oxygen <=> Propenoyl-CoA + Hydrogen peroxide (R12356, EC 1.3.3.6). Catalysed by acyl-CoA oxidase: H9X71_03680.
* beta-Alanine <=> 3-Oxopropanoate. beta-Alanine + 2-Oxoglutarate <=> 3-Oxopropanoate + L-Glutamate (R00908, EC 2.6.1.19). Catalysed by 4-aminobutyrate aminotransferase / (S)-3-amino-2-methylpropionate transaminase / 5-aminovalerate transaminase: gabT (H9X71_10960).
* beta-Alanine => Pantothenate. ATP + (R)-Pantoate + beta-Alanine <=> AMP + Diphosphate + Pantothenate (R02473, EC 6.3.2.1). Catalysed by pantoate--beta-alanine ligase: H9X71_03885.
* L-Aspartate => beta-Alanine. L-Aspartate <=> beta-Alanine + CO2 (R00489, EC 4.1.1.11). Catalysed by aspartate 1-decarboxylase: H9X71_02350.

This pathway is beta-Alanine metabolism - Clavibacter zhangzhiyongii.
KEGG pathway czh00410
Class: Metabolism > Metabolism of other amino acids
